Oxidative Phosphorylation in Fischerella thermalis PCC 7521
Subsystem of EMBL GEMs Fischerella thermalis PCC 7521, a genome-scale metabolic model of Fischerella thermalis PCC 7521. It holds 10 reactions and 33 genes.
The model file names no subsystems; reactions are grouped by the subsystem or pathway that their identifiers have in BiGG, VMH, KEGG or MetaCyc, so a group may be only a fragment of its pathway.

1. Calcium transport via ABC system (CA2abc), EC 3.6.3.8
   ATP [cytosol] + H2O [cytosol] + Calcium [extracellular space] -> ADP [cytosol] + Calcium [cytosol] + H+ [cytosol] + Phosphate [cytosol]
   Genes: UYK_RS0114000

2. Cytochrome c oxidase, synechocystis (2 protons) (CYO1bpp_syn)
   4 H+ [cytosol] + 0.5 O2 [periplasm] + 2 Ferrocytochrome c6 [periplasm] -> 2 H+ [periplasm] + H2O [periplasm] + 2 Ferricytochrome c6 [periplasm]
   Genes: UYK_RS0117100 and ctaD and UYK_RS0117110

3. NADH dehydrogenase (ubiquinone-8 ) (NADH5)
   H+ + Nicotinamide adenine dinucleotide - reduced + Ubiquinone-8 -> Nicotinamide adenine dinucleotide + Ubiquinol-8  (cytosol)
   Genes: UYK_RS0117435 or UYK_RS0109465

4. NADPH Quinone Reductase (Ubiquinone-8) (NADPHQR2)
   H+ + Nicotinamide adenine dinucleotide phosphate - reduced + Ubiquinone-8 -> Nicotinamide adenine dinucleotide phosphate + Ubiquinol-8  (cytosol)
   Genes: UYK_RS0111770

5. NAD transhydrogenase (NADTRHD), EC 1.6.1.3
   Nicotinamide adenine dinucleotide + Nicotinamide adenine dinucleotide phosphate - reduced -> Nicotinamide adenine dinucleotide - reduced + Nicotinamide adenine dinucleotide phosphate  (cytosol)
   Genes: (pntA and pntB) or (UYK_RS0106805 and UYK_RS0106810 and UYK_RS0106820)

6. Succinate dehydrogenase (irreversible) (SUCDi)
   Ubiquinone-8 + Succinate -> Fumarate + Ubiquinol-8  (cytosol)
   Genes: UYK_RS0119600 and UYK_RS0109210

7. Thioredoxin reductase (NADPH) (TRDR), EC 1.8.1.9
   H+ + Nicotinamide adenine dinucleotide phosphate - reduced + Oxidized thioredoxin -> Nicotinamide adenine dinucleotide phosphate + Reduced thioredoxin  (cytosol)
   Genes: trxB

8. Cytochrome oxidase bd (plastocianine-8  2 protons) (periplasm) (CYTBDpp_1)
   0.5 O2 + Plastoquinol -> H2O + Plastoquinone  (periplasm)
   Genes: cydB and UYK_RS0121165

9. NAD(P)H dehydrogenase (plastoquinone-8 & 3 protons) (periplasm) (NDH1_1p)
   4 H+ [cytosol] + Nicotinamide adenine dinucleotide phosphate - reduced [cytosol] + Plastoquinone [periplasm] -> Nicotinamide adenine dinucleotide phosphate [cytosol] + 3 H+ [periplasm] + Plastoquinol [periplasm]
   Genes: (ndhN and UYK_RS0120145 and nuoH and ndhI and UYK_RS0114395 and nuoK and UYK_RS0103435 and UYK_RS0105740 and UYK_RS0117435 and hoxE and UYK_RS0104565 and hoxU and UYK_RS24180 and UYK_RS0111510 and ndhC and ndhM) or (ndhN and UYK_RS0120145 and nuoH and ndhI and UYK_RS0114395 and nuoK and UYK_RS0105740 and UYK_RS0117435 and hoxE and UYK_RS0104565 and hoxU and UYK_RS24180 and UYK_RS0111510 and ndhC and UYK_RS0121780 and ndhM)

10. NAD(P)H dehydrogenase (plastoquinone-8 & 3 protons) (periplasm) (NDH1_2p)
   4 H+ [cytosol] + Nicotinamide adenine dinucleotide - reduced [cytosol] + Plastoquinone [periplasm] -> Nicotinamide adenine dinucleotide [cytosol] + 3 H+ [periplasm] + Plastoquinol [periplasm]
   Genes: (ndhN and UYK_RS0120145 and nuoH and ndhI and UYK_RS0114395 and nuoK and UYK_RS0103435 and UYK_RS0105740 and UYK_RS0117435 and hoxE and UYK_RS0104565 and hoxU and UYK_RS24180 and UYK_RS0111510 and ndhC and ndhM) or (ndhN and UYK_RS0120145 and nuoH and ndhI and UYK_RS0114395 and nuoK and UYK_RS0105740 and UYK_RS0117435 and hoxE and UYK_RS0104565 and hoxU and UYK_RS24180 and UYK_RS0111510 and ndhC and UYK_RS0121780 and ndhM)

Genes: UYK_RS0114000, UYK_RS0117100, ctaD, UYK_RS0117110, cydB, UYK_RS0121165, UYK_RS0117435, UYK_RS0109465, UYK_RS0111770, pntA, pntB, UYK_RS0106805, UYK_RS0106810, UYK_RS0106820, ndhN, UYK_RS0120145, nuoH, ndhI, UYK_RS0114395, nuoK, UYK_RS0103435, UYK_RS0105740, hoxE, UYK_RS0104565, hoxU, UYK_RS24180, UYK_RS0111510, ndhC, ndhM, UYK_RS0121780, UYK_RS0119600, UYK_RS0109210, trxB